Murein Biosynthesis in Allofrancisella guangzhouensis 08HL01032
Subsystem of EMBL GEMs Allofrancisella guangzhouensis 08HL01032, a genome-scale metabolic model of Allofrancisella guangzhouensis 08HL01032. It holds 11 reactions and 3 genes.
The model file names no subsystems; reactions are grouped by the subsystem or pathway that their identifiers have in BiGG, VMH, KEGG or MetaCyc, so a group may be only a fragment of its pathway.

reaction | equation | compartment | EC | gene rule | PMID
MDDCP5pp: Murein D,D-carboxypeptidase (murein5p3p) (periplasm) | H2O + Two linked disacharide pentapeptide and tripeptide murein units (uncrosslinked, middle of chain) → D-Alanine + Two linked disacharide tetrapeptide and tripeptide murein units (uncrosslinked, middle of chain) | periplasm | 3.4.16.4 | WP_039125793.1 or WP_084593831.1 | -
MPTG: Murein polymerizing transglycosylase | 2 Undecaprenyl-diphospho-N-acetylmuramoyl-(N-acetylglucosamine)-L-ala-D-glu-meso-2,6-diaminopimeloyl-D-ala-D-ala [cytosol] → 2 H+ [cytosol] + 2 Undecaprenyl diphosphate [cytosol] + Two linked disacharide pentapeptide murein units (uncrosslinked, middle of chain) [periplasm] | several | - | WP_039124121.1 | -
MCTP1App: Murein crosslinking transpeptidase 1A:(A2pm->D-ala) (periplasm) | Two linked disacharide pentapeptide murein units (uncrosslinked, middle of chain) → D-Alanine + Two disacharide linked murein units, pentapeptide crosslinked tetrapeptide (A2pm->D-ala) (middle of chain) | periplasm | - | WP_039124121.1 | -
MDDCP1pp: Murein D,D-carboxypeptidase (murein5px4p) (periplasm) | H2O + Two disacharide linked murein units, pentapeptide crosslinked tetrapeptide (A2pm->D-ala) (middle of chain) → D-Alanine + Two disacharide linked murein units, tetrapeptide corsslinked tetrapeptide (A2pm->D-ala) (middle of chain) | periplasm | 3.4.16.4 | WP_039125793.1 or WP_084593831.1 | -
MCTP1Bpp: Murein crosslinking transpeptidase 1B:(A2pm->A2pm) (periplasm) | Two linked disacharide pentapeptide murein units (uncrosslinked, middle of chain) → D-Alanyl-D-alanine + Two disacharide linked murein units, pentapeptide corsslinked tripeptide (A2pm->A2pm) (middle of chain) | periplasm | - | - | -
MLDCP3App: Murein L,D-carboxypeptidase (murein5px3p) (periplasm) | H2O + Two disacharide linked murein units, pentapeptide corsslinked tripeptide (A2pm->A2pm) (middle of chain) → D-Alanyl-D-alanine + Two disacharide linked murein units, tripeptide crosslinked tripeptide (A2pm->A2pm) (middle of chain) | periplasm | 3.4.17.13 | - | -
MDDCP3pp: Murein D,D-carboxypeptidase (murein5p5p) (periplasm) | H2O + Two linked disacharide pentapeptide murein units (uncrosslinked, middle of chain) → D-Alanine + Two linked disacharide pentapeptide and tetrapeptide murein units (uncrosslinked, middle of chain) | periplasm | 3.4.16.4 | WP_039125793.1 or WP_084593831.1 | -
MDDCP4pp: Murein D,D-carboxypeptidase (murein5p4p) (periplasm) | H2O + Two linked disacharide pentapeptide and tetrapeptide murein units (uncrosslinked, middle of chain) → D-Alanine + Two linked disacharide tetrapeptide murein units (uncrosslinked, middle of chain) | periplasm | 3.4.16.4 | WP_039125793.1 or WP_084593831.1 | -
MPTG2: Murein polymerizing transglycosylase 2 (three linked units) | Undecaprenyl-diphospho-N-acetylmuramoyl-(N-acetylglucosamine)-L-ala-D-glu-meso-2,6-diaminopimeloyl-D-ala-D-ala [cytosol] + Two linked disacharide pentapeptide murein units (uncrosslinked, middle of chain) [periplasm] → H+ [cytosol] + Undecaprenyl diphosphate [cytosol] + Three linked disacharide pentapeptide murein units (uncrosslinked, middle of chain) [periplasm] | several | - | - | -
MCTP2App: Murein crosslinking transpeptidase 1A:(A2pm->D-ala) (periplasm) | Three linked disacharide pentapeptide murein units (uncrosslinked, middle of chain) → 2 D-Alanine + Three disacharide linked murein units (pentapeptide crosslinked tetrapeptide (A2pm->D-ala) tetrapeptide corsslinked tetrapeptide (A2pm->D-ala)) (middle of chain) | periplasm | - | WP_039124121.1 | -
MDDCP2pp: Murein D,D-carboxypeptidase (murein5px4px4p) (periplasm) | H2O + Three disacharide linked murein units (pentapeptide crosslinked tetrapeptide (A2pm->D-ala) tetrapeptide corsslinked tetrapeptide (A2pm->D-ala)) (middle of chain) → D-Alanine + Three disacharide linked murein units (tetrapeptide crosslinked tetrapeptide (A2pm->D-ala) & tetrapeptide corsslinked tetrapeptide (A2pm->D-ala)) (middle of chain) | periplasm | 3.4.16.4 | WP_039125793.1 or WP_084593831.1 | -

Genes: WP_039124121.1, WP_039125793.1, WP_084593831.1